Organism: Petunia axillaris
Source: MapMan bin assignment (PLAZA 5.0)

Genes assigned to this bin (1):
- Peaxi162Scf00317g00023

MapMan bin: Amino acid metabolism > biosynthesis > glutamate family > glutamate-derived amino acids > proline > alternative pathway > ornithine aminotransferase
Identifier: 4.1.1.1.4.2.2
Parent bin: Amino acid metabolism > biosynthesis > glutamate family > glutamate-derived amino acids > proline > alternative pathway
